A KEGG organism pathway
Organism: Actinocatenispora sera (Prokaryotes > Bacteria > Actinomycetota > Actinocatenispora)
Projected from a reference pathway through KEGG orthologs, so not all of it need apply to this organism.

Reaction sequence 1:
(1) UDP => dUDP. dUDP + Thioredoxin disulfide + H2O <=> Thioredoxin + UDP (R02018, EC 1.17.4.1). Catalysed by ribonucleoside-diphosphate reductase alpha chain: Asera_27870, nrdA (Asera_33500); ribonucleoside-diphosphate reductase beta chain: nrdB (Asera_27860).
(2) dUDP <=> dUTP. ATP + dUDP <=> ADP + dUTP (R02331, EC 2.7.4.6). Catalysed by nucleoside-diphosphate kinase: ndk_1 (Asera_46420), ndk_2 (Asera_61810).
(3) dUTP => dUMP. dUTP + H2O <=> dUMP + Diphosphate (R02100, EC 3.6.1.23). Catalysed by dUTP diphosphatase: dut (Asera_39780).
(4) dUMP => dTMP. 5,10-Methylenetetrahydrofolate + dUMP + NADPH + H+ <=> Tetrahydrofolate + dTMP + NADP+ (R06613, EC 2.1.1.148). Catalysed by thymidylate synthase (FAD): thyX (Asera_51000).
(5) dTMP => dTDP. ATP + dTMP <=> ADP + dTDP (R02094, EC 2.7.4.9). Catalysed by dTMP kinase: Asera_04870.
(6) dTDP <=> dTTP. ATP + dTDP <=> ADP + dTTP (R02093, EC 2.7.4.6). Catalysed by nucleoside-diphosphate kinase: ndk_1, ndk_2.

Reaction sequence 2:
(1) UMP <=> UDP. ATP + UMP <=> ADP + UDP (R00158, EC 2.7.4.22). Catalysed by uridylate kinase: pyrH (Asera_51740).
(2) UDP <=> UTP. ATP + UDP <=> ADP + UTP (R00156, EC 2.7.4.6). Catalysed by nucleoside-diphosphate kinase: ndk_1, ndk_2.
(3) UTP => CTP. ATP + UTP + Ammonia <=> ADP + Orthophosphate + CTP (R00571, EC 6.3.4.2). Catalysed by CTP synthase: pyrG (Asera_44050). Alternatively: ATP + UTP + L-Glutamine + H2O <=> ADP + Orthophosphate + CTP + L-Glutamate (R00573, EC 6.3.4.2). Catalysed by CTP synthase: pyrG.
(4) CTP <=> CDP. ATP + CDP <=> ADP + CTP (R00570, EC 2.7.4.6). Catalysed by nucleoside-diphosphate kinase: ndk_1, ndk_2.

Reaction sequence 3:
(1) ADP => dADP. dADP + Thioredoxin disulfide + H2O <=> Thioredoxin + ADP (R02017, EC 1.17.4.1). Catalysed by ribonucleoside-diphosphate reductase alpha chain: Asera_27870, nrdA; ribonucleoside-diphosphate reductase beta chain: nrdB.
(2) dADP => dATP. ATP + dADP <=> ADP + dATP (R01137, EC 2.7.4.6). Catalysed by nucleoside-diphosphate kinase: ndk_1, ndk_2.
(3) New starting compound: GDP => dGDP. dGDP + Thioredoxin disulfide + H2O <=> GDP + Thioredoxin (R02019, EC 1.17.4.1). Catalysed by ribonucleoside-diphosphate reductase alpha chain: Asera_27870, nrdA; ribonucleoside-diphosphate reductase beta chain: nrdB.
(4) dGDP => dGTP. ATP + dGDP <=> ADP + dGTP (R01857, EC 2.7.4.6). Catalysed by nucleoside-diphosphate kinase: ndk_1, ndk_2.
(5) New starting compound: CDP => dCDP. dCDP + Thioredoxin disulfide + H2O <=> Thioredoxin + CDP (R02024, EC 1.17.4.1). Catalysed by ribonucleoside-diphosphate reductase alpha chain: Asera_27870, nrdA; ribonucleoside-diphosphate reductase beta chain: nrdB.
(6) dCDP <=> dCTP. ATP + dCDP <=> ADP + dCTP (R02326, EC 2.7.4.6). Catalysed by nucleoside-diphosphate kinase: ndk_1, ndk_2.
(7) New starting compound: UDP => dUDP. Reaction R02018 (Asera_27870, nrdA, nrdB), as in step 1 of reaction sequence 1.
(8) dUDP <=> dUTP. Reaction R02331 (ndk_1, ndk_2), as in step 2 of reaction sequence 1.

Reaction sequence 4:
(1) L-Glutamine => Carbamoyl phosphate. 2 ATP + L-Glutamine + HCO3- + H2O <=> 2 ADP + Orthophosphate + L-Glutamate + Carbamoyl phosphate (R00575, EC 6.3.5.5). Catalysed by carbamoyl-phosphate synthase large subunit: carB (Asera_46750); carbamoyl-phosphate synthase small subunit: carA (Asera_46760).
(2) Carbamoyl phosphate => N-Carbamoyl-L-aspartate. Carbamoyl phosphate + L-Aspartate <=> Orthophosphate + N-Carbamoyl-L-aspartate (R01397, EC 2.1.3.2). Catalysed by aspartate carbamoyltransferase catalytic subunit: pyrB (Asera_46780).
(3) N-Carbamoyl-L-aspartate <=> (S)-Dihydroorotate. (S)-Dihydroorotate + H2O <=> N-Carbamoyl-L-aspartate (R01993, EC 3.5.2.3). Catalysed by dihydroorotase: pyrC (Asera_46770).
(4) (S)-Dihydroorotate <=> Orotate. (S)-Dihydroorotate + Quinone <=> Orotate + Hydroquinone (R01868, EC 1.3.5.2). Catalysed by dihydroorotate dehydrogenase: pyrD (Asera_46740).
(5) Orotate + 5-Phospho-alpha-D-ribose 1-diphosphate <=> Orotidine 5'-phosphate. Orotidine 5'-phosphate + Diphosphate <=> Orotate + 5-Phospho-alpha-D-ribose 1-diphosphate (R01870, EC 2.4.2.10). Catalysed by orotate phosphoribosyltransferase: pyrE_1 (Asera_09480), pyrE_2 (Asera_61640).
(6) Orotidine 5'-phosphate => UMP. Orotidine 5'-phosphate <=> UMP + CO2 (R00965, EC 4.1.1.23). Catalysed by orotidine-5'-phosphate decarboxylase: pyrF (Asera_46730).

Further reactions:
  3-Ureidopropionate => beta-Alanine. 3-Ureidopropionate + H2O <=> beta-Alanine + CO2 + Ammonia (R00905, EC 3.5.1.6). Catalysed by beta-ureidopropionase / N-carbamoyl-L-amino-acid hydrolase: Asera_65630.
  (R)-3-Ureidoisobutyrate => (R)-3-Amino-2-methylpropanoate. (R)-3-Ureidoisobutyrate + H2O <=> (R)-3-Amino-2-methylpropanoate + CO2 + Ammonia (R04666, EC 3.5.1.6). Catalysed by beta-ureidopropionase / N-carbamoyl-L-amino-acid hydrolase: Asera_65630.
  3-Oxopropanoate => 3-Hydroxypropanoate. 3-Hydroxypropanoate + NADP+ <=> 3-Oxopropanoate + NADPH + H+ (R09289, EC 1.1.1.-). Catalysed by 3-hydroxypropanoate dehydrogenase: Asera_08710.
  Uracil => UMP. UMP + Diphosphate <=> Uracil + 5-Phospho-alpha-D-ribose 1-diphosphate (R00966, EC 2.4.2.9). Catalysed by uracil phosphoribosyltransferase: upp (Asera_00420); pyrimidine operon attenuation protein / uracil phosphoribosyltransferase: pyrR (Asera_46790).
  UMP => Uridine. UMP + H2O <=> Uridine + Orthophosphate (R00963, EC 3.1.3.5). Catalysed by 5'-nucleotidase: Asera_18560; 5'-nucleotidase: Asera_41750.
  Uracil <=> Pseudouridine 5'-phosphate. Uracil + D-Ribose 5-phosphate <=> Pseudouridine 5'-phosphate + H2O (R01055, EC 4.2.1.70). Catalysed by pseudouridylate synthase: psuG (Asera_39670).
  dUMP => dUDP. ATP + dUMP <=> ADP + dUDP (R02098, EC 2.7.4.9). Catalysed by dTMP kinase: Asera_04870.
  dUMP => Deoxyuridine. dUMP + H2O <=> Deoxyuridine + Orthophosphate (R02102, EC 3.1.3.5). Catalysed by 5'-nucleotidase: Asera_18560; 5'-nucleotidase: Asera_41750.
  Deoxyuridine => dUMP. ATP + Deoxyuridine <=> ADP + dUMP (R02099, EC 2.7.1.21). Catalysed by thymidine kinase: tdk (Asera_45480).
  Deoxyuridine <=> Uracil. Deoxyuridine + Orthophosphate <=> Uracil + 2-Deoxy-D-ribose 1-phosphate (R02484, EC 2.4.2.4). Catalysed by thymidine phosphorylase: deoA (Asera_22940).
  dTMP => Thymidine. dTMP + H2O <=> Thymidine + Orthophosphate (R01569, EC 3.1.3.5). Catalysed by 5'-nucleotidase: Asera_18560; 5'-nucleotidase: Asera_41750.
  Thymidine => dTMP. ATP + Thymidine <=> ADP + dTMP (R01567, EC 2.7.1.21). Catalysed by thymidine kinase: tdk.
  Thymidine <=> Thymine + 2-Deoxy-D-ribose 1-phosphate. Thymidine + Orthophosphate <=> Thymine + 2-Deoxy-D-ribose 1-phosphate (R01570, EC 2.4.2.4). Catalysed by thymidine phosphorylase: deoA.
  dTTP => dTMP. dTTP + H2O <=> dTMP + Diphosphate (R11323, EC 3.6.1.-). Catalysed by nucleoside triphosphate pyrophosphatase: Asera_24470.
  UTP => UMP. UTP + H2O <=> UMP + Diphosphate (R00662, EC 3.6.1.-). Catalysed by nucleoside triphosphate pyrophosphatase: Asera_24470.
  CTP => CMP. CTP + H2O <=> CMP + Diphosphate (R00515, EC 3.6.1.-). Catalysed by nucleoside triphosphate pyrophosphatase: Asera_24470.
  CMP => Cytidine. CMP + H2O <=> Cytidine + Orthophosphate (R00511, EC 3.1.3.5). Catalysed by 5'-nucleotidase: Asera_18560; 5'-nucleotidase: Asera_41750.
  CMP <=> CDP. ATP + CMP <=> ADP + CDP (R00512, EC 2.7.4.25). Catalysed by CMP/dCMP kinase: cmk (Asera_44190).
  dCMP => Deoxycytidine. dCMP + H2O <=> Deoxycytidine + Orthophosphate (R01664, EC 3.1.3.5). Catalysed by 5'-nucleotidase: Asera_18560; 5'-nucleotidase: Asera_41750.
  dCMP <=> dCDP. ATP + dCMP <=> ADP + dCDP (R01665, EC 2.7.4.25). Catalysed by CMP/dCMP kinase: cmk.
  2'-Deoxy-5-hydroxymethylcytidine-5'-diphosphate => 2'-Deoxy-5-hydroxymethylcytidine-5'-triphosphate. 2'-Deoxy-5-hydroxymethylcytidine-5'-diphosphate + ATP <=> 2'-Deoxy-5-hydroxymethylcytidine-5'-triphosphate + ADP (R00139, EC 2.7.4.6). Catalysed by nucleoside-diphosphate kinase: ndk_1, ndk_2.
  Deoxycytidine => Deoxyuridine. Deoxycytidine + H2O <=> Deoxyuridine + Ammonia (R02485, EC 3.5.4.5). Catalysed by cytidine deaminase: Asera_22930, Asera_60810.
  dCTP => dUTP. dCTP + H2O <=> dUTP + Ammonia (R02325, EC 3.5.4.13). Catalysed by dCTP deaminase: dcd (Asera_09740).
  Cytidine => Uridine. Cytidine + H2O <=> Uridine + Ammonia (R01878, EC 3.5.4.5). Catalysed by cytidine deaminase: Asera_22930, Asera_60810.
  2',3'-Cyclic UMP => 3'-UMP. 2',3'-Cyclic UMP + H2O <=> 3'-UMP (R03538, EC 3.1.4.16). Catalysed by 2',3'-cyclic-nucleotide 2'-phosphodiesterase / 3'-nucleotidase: Asera_33560.
  3'-UMP => Uridine. 3'-UMP + H2O <=> Uridine + Orthophosphate (R01877, EC 3.1.3.6). Catalysed by 2',3'-cyclic-nucleotide 2'-phosphodiesterase / 3'-nucleotidase: Asera_33560.
  2',3'-Cyclic CMP => 3'-CMP. 2',3'-Cyclic CMP + H2O <=> 3'-CMP (R03929, EC 3.1.4.16). Catalysed by 2',3'-cyclic-nucleotide 2'-phosphodiesterase / 3'-nucleotidase: Asera_33560.
  3'-CMP => Cytidine. 3'-CMP + H2O <=> Cytidine + Orthophosphate (R02370, EC 3.1.3.6). Catalysed by 2',3'-cyclic-nucleotide 2'-phosphodiesterase / 3'-nucleotidase: Asera_33560.

Name of this pathway: Pyrimidine metabolism - Actinocatenispora sera
KEGG pathway aser00240
Class: Metabolism > Nucleotide metabolism

Modules complete in this genome:
  Pyrimidine ribonucleotide biosynthesis, UMP => UDP/UTP,CDP/CTP (M00052)
  Deoxyribonucleotide biosynthesis, ADP/GDP/CDP/UDP => dATP/dGTP/dCTP/dUTP (M00053)
  Pyrimidine deoxyribonucleotide biosynthesis, UDP => dTTP (M00938)
